chorismate biosynthesis from 3-dehydroquinate

Organism: Oryza meridionalis
Source: OmeridionalisCyc enzyme list, placed on PMN pathways by enzyme name (computationally predicted pathway/genome database)

Identifier: PWY-6163
Pathway class: Chorismate Biosynthesis
Part of: chorismate biosynthesis I
Linked pathways: 3-dehydroquinate -> 3-dehydroquinate biosynthesis I
Evidence in the reference record: experimental

Summary (from the reference record of this pathway):
Background In this pathway chorismate is synthesized from 3-dehydroquinate. The pathway is found in prokaryotes (both bacteria and archaea) and several eukaryotes, including ascomycete fungi, apicomplexans, plants and algae [PMID 16963634]. However, it's starting point, 3-dehydroquinate, can be synthesized in different routes. In most microorganisms it is synthesized from D-erythrose 4-phosphate (see 3-dehydroquinate biosynthesis I), but the methanogens of the Euryarchaeota phylum utilize an alternative route [PMID 15182204] (see 3-dehydroquinate biosynthesis II (archaea)). Chorismate is an intermediate in the synthesis of the three aromatic amino acids: L-phenylalanine, L-tyrosine and L-tryptophan. These amino acids serve as substrates in other pathways for secondary metabolites such as alkaloids, flavonoids, lignin, coumarin, indole derivatives and other phenolic compounds [PMID 22296303]. Shikimate is an important intermediate in the chorismate biosynthetic pathway. It was first isolated from Japanese star anise. Shikimate is used for the production of some antiviral drugs used to halt the spread of the flu virus, but as a biosynthetic intermediate, it is usually not found in high concentrations in organisms. Shikimate can be easily harvested from the needles of several species of pine trees, and biosynthetic pathways in Escherichia coli have been enhanced to obtain sufficient amounts of the metabolite for commercial use. About this Pathway 3-deoxy-d-arabino-heptulosonate 7-phosphate synthase (DAHP synthase) catalyzes the condensation of phosphoenolpyruvate and D-erythrose 4-phosphate to form 3-deoxy-D-arabino-heptulosonate 7-phosphate (DAHP). It is a crucial enzyme that controls flux through the chorismate pathway in plants [PMID 22296303]. Three different isoforms of the enzyme encoded by aroF, aroG and aroH are expressed in Escherichia coli and these enzymes are subject to feedback inhibition by the aromatic amino acids produced [PMID 4884590]. 3-dehydroquinate synthase catalyzes the transformation of DAHP to 3-dehydroquinate (DHQ). While this reaction requires NAD as a cofactor, there is no net use of NAD as the reaction regenerates it. 3-dehydroquinate dehydratase hydrolyzes DHQ to 3-dehydroshikimate which is subsequently reduced to shikimate by shikimate dehydrogenase. Shikimate kinase catalyzes the fifth reaction in chorismate biosynthesis. The kinase forms a complex with the bifunctional DAHP synthase-chorismate mutase enzyme. The complex may serve as a regulatory unit [PMID 170268]. 5-enolpyruvoylshikimate-3-phosphate synthase catalyzes the penultimate step in chorismate biosynthesis. The synthase is activated by ammonium ions and exhibits allosteric behavior. Glyphosate (N-phosphonomethyl glycine) acts as a competitive inhibitor with respect to PEP and as a partial uncompetitive inhibitor with respect to shikimate 3-P [PMID 3111378, 7744055, 7589547]. Chorismate synthase acts in the shikimate pathway. It catalyses the conversion of 5-enolpyruvylshikimate 3-phosphate into chorismate, the key branch-point intermediate in aromatic biosynthesis.

Reactions in order:
1. 3-dehydroquinate => H2O + 3-dehydroshikimate (EC 4.2.1.10; 3-DEHYDROQUINATE-DEHYDRATASE-RXN)
   no enzyme is linked to this step in the database
2. H+ + 3-dehydroshikimate + NADPH => shikimate + NADP+ (EC 1.1.1.25; SHIKIMATE-5-DEHYDROGENASE-RXN)
   enzyme: shikimate dehydrogenase, encoded by OMERI12G10250, OMERI01G14630, OMERI01G14640, OMERI01G14650, OMERI01G14660
3. shikimate + ATP => H+ + shikimate 3-phosphate + ADP (EC 2.7.1.71; SHIKIMATE-KINASE-RXN)
   enzyme: shikimate kinase, encoded by OMERI06G09630, OMERI02G31190, OMERI02G31210, OMERI04G22360
4. shikimate 3-phosphate + phosphoenolpyruvate => 5-enolpyruvoyl-shikimate 3-phosphate + phosphate (EC 2.5.1.19; 2.5.1.19-RXN)
   enzyme: 3-phosphoshikimate 1-carboxyvinyltransferase, encoded by OMERI06G02020
5. 5-enolpyruvoyl-shikimate 3-phosphate => phosphate + chorismate (EC 4.2.3.5; CHORISMATE-SYNTHASE-RXN)
   enzyme: chorismate synthase, encoded by OMERI03G10250

Genes (11): OMERI12G10250, OMERI01G14630, OMERI01G14640, OMERI01G14650, OMERI01G14660, OMERI06G09630, OMERI02G31190, OMERI02G31210, OMERI04G22360, OMERI06G02020, OMERI03G10250
